Glutathione biosynthesis in Rhodopirellula maiorica SM1

Class: Sulfur metabolism. Proteins placed by automatic annotation (unreviewed entries).

Sub-pathway: glutathione from L-cysteine and L-glutamate
Step 2 of 2: glutathione synthase (EC 6.3.2.3). Genes: gshB (RMSM_03732, M5RJ83)
  gamma-L-glutamyl-L-cysteine + glycine + ATP = glutathione + ADP + phosphate + H(+) [RHEA:13557]
